Organism: Leptospira dzoumogneensis. Proteins placed by automatic annotation (unreviewed entries).

Member: glycine hydroxymethyltransferase (EC 2.1.2.1). Genes: glyA (EHR06_05360, A0A4Z1APD7)
  (6R)-5,10-methylene-5,6,7,8-tetrahydrofolate + glycine + H2O = (6S)-5,6,7,8-tetrahydrofolate + L-serine [RHEA:15481]
Member: methylenetetrahydrofolate reductase (NADH) (EC 1.5.1.54); methylenetetrahydrofolate reductase [NAD(P)H] (EC 1.5.1.20). Genes: metF (EHR06_08945, A0A4Z1AKK5)
  (6S)-5-methyl-5,6,7,8-tetrahydrofolate + NAD(+) = (6R)-5,10-methylene-5,6,7,8-tetrahydrofolate + NADH + H(+) [RHEA:19821]
Member: methenyltetrahydrofolate cyclohydrolase (EC 3.5.4.9); methylenetetrahydrofolate dehydrogenase (NADP(+)) (EC 1.5.1.5). Genes: folD (EHR06_11935, A0A4Z1ABK9)
  (6R)-5,10-methenyltetrahydrofolate + H2O = (6R)-10-formyltetrahydrofolate + H(+) [RHEA:23700]
  (6R)-5,10-methylene-5,6,7,8-tetrahydrofolate + NADP(+) = (6R)-5,10-methenyltetrahydrofolate + NADPH [RHEA:22812]

Pathway: tetrahydrofolate interconversion (one-carbon metabolism) in Leptospira dzoumogneensis.
